L-valine biosynthesis in Flavobacterium bomense

Class: Amino-acid biosynthesis. Proteins placed by automatic annotation (unreviewed entries).

Sub-pathway: L-valine from pyruvate
Step 1 of 4: acetolactate synthase (EC 2.2.1.6). Genes: ilvN (EKL98_03815, A0A3S0Q9W2), ilvB (EKL98_03820, A0A432CQ67)
  2 pyruvate + H(+) = (2S)-2-acetolactate + CO2 [RHEA:25249]
Step 3 of 4: dihydroxy-acid dehydratase (EC 4.2.1.9). Genes: ilvD (EKL98_03825, A0A432CQL3)
  (2R)-2,3-dihydroxy-3-methylbutanoate = 3-methyl-2-oxobutanoate + H2O [RHEA:24809]
  (2R,3R)-2,3-dihydroxy-3-methylpentanoate = (S)-3-methyl-2-oxopentanoate + H2O [RHEA:27694]

Not placed at a step:
Other members. Genes: EKL98_03810 (A0A432CQG0)
